Organism: Quatrionicoccus australiensis D9, genome GCF_020510525.1 (Betaproteobacteria); 6 of 6 orthologous groups of one pathway present.

- RnfA, Na+-translocating ferredoxin:NAD+ oxidoreductase RNF, RnfA subunit (COG4657; EC 7.2.1.2): KI612_RS05220 (WP_226442770.1, 192 aa), KI612_RS14575 (WP_226440794.1, 194 aa)
- RnfB, Na+-translocating ferredoxin:NAD+ oxidoreductase RNF, RnfB subunit (COG2878; EC 7.2.1.2): KI612_RS05225 (WP_226442771.1, 175 aa), KI612_RS14580 (WP_226444258.1, 184 aa)
- RnfC, Na+-translocating ferredoxin:NAD+ oxidoreductase  RNF, RnfC subunit (COG4656; EC 7.2.1.2): KI612_RS05230 (WP_226442772.1, 502 aa), KI612_RS05320 (WP_226442788.1, 91 aa), KI612_RS14585 (WP_226440795.1, 598 aa)
- RnfD, Na+-translocating ferredoxin:NAD+ oxidoreductase  RNF, RnfD subunit (COG4658; EC 7.2.1.2): KI612_RS05235 (WP_226442773.1, 365 aa), KI612_RS14590 (WP_226440796.1, 338 aa)
- RnfE, Na+-translocating ferredoxin:NAD+ oxidoreductase  RNF, RnfE subunit (COG4660; EC 7.2.1.2): KI612_RS05245 (WP_226442775.1, 235 aa), KI612_RS14600 (WP_226440798.1, 229 aa)
- RnfG, Na+-translocating ferredoxin:NAD+ oxidoreductase RNF, RnfG subunit (COG4659; EC 7.2.1.2): KI612_RS05240 (WP_226442774.1, 204 aa), KI612_RS14595 (WP_226440797.1, 220 aa)

Pathway or system: Na+-translocating Fd:NADH oxidoreductase.
